AMP biosynthesis via de novo pathway in Pseudomonas baltica

Class: Purine metabolism. Proteins placed by automatic annotation (unreviewed entries).

Sub-pathway: AMP from IMP
Step 1 of 2: adenylosuccinate synthase (EC 6.3.4.4). Genes: purA (H7993_16230, A0A7X1G878)
  IMP + L-aspartate + GTP = N(6)-(1,2-dicarboxyethyl)-AMP + GDP + phosphate + 2 H(+) [RHEA:15753]
Step 2 of 2: adenylosuccinate lyase (EC 4.3.2.2). Genes: purB (H7993_01610, A0A7X1G3F2)
  (2S)-2-[5-amino-1-(5-phospho-beta-D-ribosyl)imidazole-4-carboxamido]succinate = 5-amino-1-(5-phospho-beta-D-ribosyl)imidazole-4-carboxamide + fumarate [RHEA:23920]
  N(6)-(1,2-dicarboxyethyl)-AMP = fumarate + AMP [RHEA:16853]
